Organism: Durio zibethinus
Source: MapMan bin assignment (PLAZA 5.0)

Genes assigned to this bin (9):
Duzib251G0303, Duzib068G1302, Duzib268G1232, Duzib114G0686, Duzib205G1476, Duzib084G0820, Duzib128G0776, Duzib205G0268, Duzib133G1481

MapMan bin: Cell cycle organisation > cytokinesis > cell-plate formation > phragmoplastin (DRP1)
Identifier: 13.4.2.6
Parent bin: Cell cycle organisation > cytokinesis > cell-plate formation
